Porphyrin and chlorophyll metabolism in Ostreococcus lucimarinus (strain CCE9901)
Subsystem of Path2Models BMID000000141000, a genome-scale metabolic model of Ostreococcus lucimarinus (strain CCE9901). It holds 43 reactions and 36 genes.
The model assigns no subsystems; reactions are grouped by the KEGG pathway of their KEGG reaction, so a group may be only a fragment of its pathway. Arrows are two-way because the pipeline did not curate directions.

reaction | equation | compartment | EC | gene rule | PMID
Cytochrome c apocytochrome-c-lyase | holocytochrome c ⇌ heme b + Apocytochrome c | intracellular | 4.4.1.17 | OSTLU_10461 or OSTLU_13359 | -
protoheme IX farnesyltransferase | H2O + heme b + Farnesyl diphosphate ⇌ diphosphate(3-) + ferroheme o | intracellular | 2.5.1.- | OSTLU_87130 | -
R07412 | ferroheme o ⇌ heme a | intracellular | - | OSTLU_43606 | -
chlorophyllide-a:phytyl-diphosphate phytyltransferase | H(+) + diphosphate(3-) + chlorophyll a ⇌ H(+) + chlorophyllide a + Phytyl diphosphate | intracellular | 2.5.1.62, 3.1.1.14 | OSTLU_16384 | -
Chlorophyllide-a:NADP+ 7,8-oxidoreductase | H(+) + NADPH + monovinyl protochlorophyllide a ⇌ NADP(+) + chlorophyllide a | intracellular | 1.3.1.33 | OSTLU_4180 or OSTLU_4520 | -
chlorophyllide-a,NADPH:oxygen 7(1)-oxidoreductase (hydroxylating) | H2O + NADP(+) + 71-hydroxychlorophyllide a ⇌ H(+) + dioxygen + NADPH + chlorophyllide a | intracellular | 1.14.13.122 | OSTLU_5015 | -
ATP-dependent ferredoxin:protochlorophyllide-a 7,8-oxidoreductase | reduced ferredoxin + 2 ATP + chlorophyllide a ⇌ oxidized ferredoxin + 2 ADP + 2 phosphate + monovinyl protochlorophyllide a | intracellular | 1.3.7.7 | OSTLU_4180 or OSTLU_4520 | -
chlorophyll chlorophyllidohydrolase | H2O + chlorophyll a ⇌ H(+) + phytol + chlorophyllide a | intracellular | 3.1.1.14 | OSTLU_16384 | -
chlorophyll chlorophyllidohydrolase | H(+) + phytol + chlorophyllide b ⇌ chlorophyll b + H2O | intracellular | 3.1.1.14 | OSTLU_16384 | -
chlorophyllide-b:phytyl-diphosphate phytyltransferase | H(+) + chlorophyll b + diphosphate(3-) ⇌ H(+) + Phytyl diphosphate + chlorophyllide b | intracellular | 2.5.1.-, 2.5.1.62 | OSTLU_16384 | -
7(1)-hydroxychlorophyllide-a,NADPH:oxygen 7(1)-oxidoreductase | H(+) + 2 H2O + NADP(+) + chlorophyllide b ⇌ H(+) + dioxygen + NADPH + 71-hydroxychlorophyllide a | intracellular | 1.14.13.122 | OSTLU_5015 | -
7(1)-hydroxychlorophyllide-a:NAD+ oxidoreductase | H(+) + NADH(2-) + chlorophyllide b ⇌ NAD(+) + 71-hydroxychlorophyllide a | intracellular | 1.1.1.294 | OSTLU_39837 | -
7(1)-hydroxychlorophyllide-a:NADP+ oxidoreductase | H(+) + NADPH + chlorophyllide b ⇌ NADP(+) + 71-hydroxychlorophyllide a | intracellular | 1.1.1.294 | OSTLU_39837 | -
magnesium-protoporphyrin-IX 13-monomethyl ester,NADPH:oxygen oxidoreductase (hydroxylating) | 2 H2O + NADP(+) + divinyl protochlorophyllide a ⇌ H(+) + dioxygen + NADPH + 131-oxo-magnesium-protoporphyrin IX 13-monomethyl ester | intracellular | 1.14.13.81 | OSTLU_47501 | -
magnesium-protoporphyrin-IX 13-monomethyl ester,NADPH:oxygen oxidoreductase (hydroxylating) | 2 H2O + NADP(+) + 131-oxo-magnesium-protoporphyrin IX 13-monomethyl ester ⇌ H(+) + dioxygen + NADPH + 131-hydroxy-magnesium-protoporphyrin IX 13-monomethyl ester | intracellular | 1.14.13.81 | OSTLU_47501 | -
magnesium-protoporphyrin-IX 13-monomethyl ester,NADPH:oxygen oxidoreductase (hydroxylating) | H2O + NADP(+) + 131-hydroxy-magnesium-protoporphyrin IX 13-monomethyl ester ⇌ H(+) + dioxygen + NADPH + magnesium-protoporphyrin IX 13-monomethyl ester | intracellular | 1.14.13.81 | OSTLU_47501 | -
S-adenosyl-L-methionine:magnesium-protoporphyrin-IX O-methyltransferase | S-adenosyl-L-homocysteine + magnesium-protoporphyrin IX 13-monomethyl ester ⇌ S-adenosyl-L-methionine + Mg-protoporphyrin | intracellular | 2.1.1.11 | OSTLU_35500 | -
coproporphyrinogen-III:S-adenosyl-L-methionine oxidoreductase(decarboxylating) | 2 CO(2) + 2 5'-deoxyadenosine + protoporphyrinogen(2-) + 2 L-methionine zwitterion ⇌ 2 S-adenosyl-L-methionine + coproporphyrinogen III(4-) | intracellular | 1.3.99.22 | OSTLU_10143 or OSTLU_30642 or OSTLU_4238 | -
Coproporphyrinogen:oxygen oxidoreductase(decarboxylating) | 2 H(+) + dioxygen + coproporphyrinogen III(4-) ⇌ 2 CO(2) + 2 H2O + protoporphyrinogen(2-) | intracellular | 1.3.3.3 | OSTLU_30642 or OSTLU_4238 or OSTLU_10143 | -
Uroporphyrinogen-III carboxy-lyase | 4 H(+) + uroporphyrinogen III(8-) ⇌ 4 CO(2) + coproporphyrinogen III(4-) | intracellular | 4.1.1.37 | OSTLU_17656 or OSTLU_18446 or OSTLU_31578 | -
Uroporphyrinogen I carboxy-lyase | 4 H(+) + uroporphyrinogen I ⇌ 4 CO(2) + coproporphyrinogen I | intracellular | 4.1.1.37 | OSTLU_17656 or OSTLU_18446 or OSTLU_31578 | -
protoporphyrinogen-IX:oxygen oxidoreductase | 3 hydrogen peroxide + Protoporphyrin ⇌ protoporphyrinogen(2-) + 3 dioxygen | intracellular | 1.3.3.4 | OSTLU_32279 | -
Fe(II):oxygen oxidoreductase | 4 H(+) + 4 Fe(2+) + dioxygen ⇌ 4 Fe(3+) + 2 H2O | intracellular | 1.16.3.1 | OSTLU_6922 or OSTLU_7252 | -
Hemoglobin:oxygen oxidoreductase (alpha-methylene-oxydizing, hydroxylating) | Fe(3+) + 3 H2O + carbon monoxide(1+) + biliverdin(2-) + FAD + globin ⇌ FADH2 + 3 dioxygen + hemoglobin | intracellular | 1.14.99.3 | OSTLU_89558 | -
protoporphyrinogen IX:menaquinone oxidoreductase | Protoporphyrin + 3 Menaquinol ⇌ protoporphyrinogen(2-) + 3 Menaquinone | intracellular | 1.3.5.3 | OSTLU_32279 | -
Magnesium-protoporphyrin IX chelatase | H2O + ATP + Mg(2+) + Protoporphyrin ⇌ 3 H(+) + ADP + phosphate + Mg-protoporphyrin | intracellular | 6.6.1.1 | ChlI [OSTLU_119495] or OSTLU_38488 or OSTLU_45384 or OSTLU_49527 or OSTLU_776 | -
R06268 | H2O + an oxidized electron acceptor + magnesium-protoporphyrin IX 13-monomethyl ester ⇌ AH2 + 131-hydroxy-magnesium-protoporphyrin IX 13-monomethyl ester | intracellular | - | OSTLU_47501 | -
R06269 | AH2 + 131-oxo-magnesium-protoporphyrin IX 13-monomethyl ester ⇌ an oxidized electron acceptor + 131-hydroxy-magnesium-protoporphyrin IX 13-monomethyl ester | intracellular | - | OSTLU_47501 | -
R06270 | AH2 + divinyl protochlorophyllide a ⇌ an oxidized electron acceptor + 131-oxo-magnesium-protoporphyrin IX 13-monomethyl ester | intracellular | - | OSTLU_47501 | -
chlorophyllide-a:NADP+ 7,8-oxidoreductase | H(+) + NADPH + divinyl protochlorophyllide a ⇌ Divinyl chlorophyllide a + NADP(+) | intracellular | 1.3.1.33 | OSTLU_4180 or OSTLU_4520 | -
L-glutamate-semialdehyde: NADP+ oxidoreductase(L-glutamyl-tRNA(Glu)-forming) | H(+) + NADPH + L-glutamyl-tRNA(Glu) ⇌ (S)-4-amino-5-oxopentanoic acid zwitterion + NADP(+) + tRNA(Glu) | intracellular | 1.2.1.70 | OSTLU_26395 | -
(S)-4-Amino-5-oxopentanoate 4,5-aminomutase | 5-aminolevulinate ⇌ (S)-4-amino-5-oxopentanoic acid zwitterion | intracellular | 5.4.3.8 | OSTLU_28523 | -
7(1)-hydroxychlorophyll-a:NADP+ oxidoreductase | H(+) + chlorophyll b + NADPH ⇌ 71-hydroxychlorophyll a + NADP(+) | intracellular | 1.1.1.294 | OSTLU_39837 | -
7(1)-hydroxychlorophyll-a:NAD+ oxidoreductase | H(+) + NADH(2-) + chlorophyll b ⇌ 71-hydroxychlorophyll a + NAD(+) | intracellular | 1.1.1.294 | OSTLU_39837 | -
R09058 | 3 H(+) + H(+) + Geranylgeranyl diphosphate + 3 NADPH + Bacteriochlorophyllide a ⇌ diphosphate(3-) + bacteriochlorophyll a + 3 NADP(+) | intracellular | - | OSTLU_16384 or Ggh [OSTLU_119498] | -
R09057 | 3 H(+) + Bacteriochlorophyllide b + Geranylgeranyl diphosphate + 3 NADPH ⇌ diphosphate(3-) + 3 NADP(+) + Bacterio-chlorophyll b | intracellular | - | OSTLU_16384 or Ggh [OSTLU_119498] | -
L-glutamate:tRNA(Glu) ligase (AMP-forming) | ATP + L-glutamate + tRNA(Glu) ⇌ diphosphate(3-) + AMP + L-glutamyl-tRNA(Glu) | intracellular | 6.1.1.17, 6.1.1.24 | OSTLU_39738 or OSTLU_49888 | -
protoheme ferro-lyase (protoporphyrin-forming) | 2 H(+) + heme b ⇌ Fe(2+) + Protoporphyrin | intracellular | 4.99.1.1 | OSTLU_2831 | -
Hydroxymethylbilane hydro-lyase(cyclizing) | H2O + uroporphyrinogen III(8-) ⇌ preuroporphyrinogen(8-) | intracellular | 4.2.1.75 | OSTLU_5668 | -
porphobilinogen:(4-[2-carboxyethyl]-3-[carboxymethyl]pyrrol-2-yl)methyltransferase (hydrolysing) | H2O + 4 porphobilinogen(1-) ⇌ 4 NH4(+) + preuroporphyrinogen(8-) | intracellular | 2.5.1.61, 4.2.1.24, 4.3.1.8 | OSTLU_31592 | -
5-aminolevulinate hydro-lyase (adding 5-aminolevulinate and cyclizing; porphobilinogen-forming) | H(+) + 2 H2O + porphobilinogen(1-) ⇌ 2 5-aminolevulinate | intracellular | 4.2.1.24 | OSTLU_28845 | -
ATP:cob(I)yrinic acid-a,c-diamide Cobeta-adenosyltransferase | H(+) + ATP + Cob(I)yrinate a,c diamide ⇌ adenosylcob(III)yrinate a,c-diamide + triphosphate(4-) | intracellular | 2.5.1.17 | OSTLU_43645 | -
ATP:cobinamide Cobeta-adenosyltransferase | H(+) + cob(I)inamide + ATP ⇌ triphosphate(4-) + adenosylcobinamide | intracellular | 2.5.1.17 | OSTLU_43645 | -